L-lysine biosynthesis via DAP pathway in Bacteroides thetaiotaomicron VPI-5482

Class: Amino-acid biosynthesis. Proteins placed by automatic annotation (unreviewed entries).

Sub-pathway: (S)-tetrahydrodipicolinate from L-aspartate
Step 1 of 4: aspartate kinase (EC 2.7.2.4). Genes: BT_1375 (Q8A7Z9)
  L-aspartate + ATP = 4-phospho-L-aspartate + ADP [RHEA:23776]
Step 1 of 4: aspartate kinase (EC 2.7.2.4); homoserine dehydrogenase (EC 1.1.1.3). Genes: BT_2403 (Q8A541)
  L-aspartate + ATP = 4-phospho-L-aspartate + ADP [RHEA:23776]
  L-homoserine + NADP(+) = L-aspartate 4-semialdehyde + NADPH + H(+) [RHEA:15761]
  L-homoserine + NAD(+) = L-aspartate 4-semialdehyde + NADH + H(+) [RHEA:15757]
Step 2 of 4: aspartate-semialdehyde dehydrogenase (EC 1.2.1.11). Genes: asd (BT_3636, Q8A1M5)
  L-aspartate 4-semialdehyde + phosphate + NADP(+) = 4-phospho-L-aspartate + NADPH + H(+) [RHEA:24284]
Step 3 of 4: 4-hydroxy-tetrahydrodipicolinate synthase (EC 4.3.3.7). Genes: dapA (BT_0895, Q8A9C0)
  L-aspartate 4-semialdehyde + pyruvate = (2S,4S)-4-hydroxy-2,3,4,5-tetrahydrodipicolinate + H2O + H(+) [RHEA:34171]

Sub-pathway: DL-2,6-diaminopimelate from (S)-tetrahydrodipicolinate
Step 1 of 1: diaminopimelate dehydrogenase (EC 1.4.1.16). Genes: BT_1979 (Q8A6A6)
  meso-2,6-diaminopimelate + NADP(+) + H2O = (S)-2-amino-6-oxoheptanedioate + NH4(+) + NADPH + H(+) [RHEA:13561]
